Pathway: Amino sugar and nucleotide sugar metabolism - Marinagarivorans cellulosilyticus
KEGG pathway marq00520
Organism: Marinagarivorans cellulosilyticus (Prokaryotes > Bacteria > other Gammaproteobacteria > Marinagarivorans)
The steps and any description are KEGG's general ones. This genome's genes are matched to them by orthology.
Only part of this genome's gene assignments is listed here.
Class: Metabolism > Glycan biosynthesis and metabolism

UDP-MurNAc biosynthesis, Fru-6P => UDP-MurNAc (module M00995, complete in this genome)
1. D-Fructose 6-phosphate => D-Glucosamine 6-phosphate. L-Glutamine + D-Fructose 6-phosphate <=> L-Glutamate + D-Glucosamine 6-phosphate (R00768, EC 2.6.1.16). Catalysed by glutamine---fructose-6-phosphate transaminase (isomerizing): MARGE09_P0409.
2. D-Glucosamine 6-phosphate <=> alpha-D-Glucosamine 1-phosphate. alpha-D-Glucosamine 1-phosphate <=> D-Glucosamine 6-phosphate (R02060, EC 5.4.2.10). Catalysed by phosphoglucosamine mutase: MARGE09_P1279.
3. alpha-D-Glucosamine 1-phosphate => N-Acetyl-alpha-D-glucosamine 1-phosphate. Acetyl-CoA + alpha-D-Glucosamine 1-phosphate <=> CoA + N-Acetyl-alpha-D-glucosamine 1-phosphate (R05332, EC 2.3.1.157). Catalysed by bifunctional UDP-N-acetylglucosamine pyrophosphorylase / glucosamine-1-phosphate N-acetyltransferase: MARGE09_P4107.
4. N-Acetyl-alpha-D-glucosamine 1-phosphate => UDP-N-acetyl-alpha-D-glucosamine. UTP + N-Acetyl-alpha-D-glucosamine 1-phosphate <=> Diphosphate + UDP-N-acetyl-alpha-D-glucosamine (R00416, EC 2.7.7.23). Catalysed by bifunctional UDP-N-acetylglucosamine pyrophosphorylase / glucosamine-1-phosphate N-acetyltransferase: MARGE09_P4107.
5. UDP-N-acetyl-alpha-D-glucosamine => UDP-N-acetyl-3-(1-carboxyvinyl)-D-glucosamine. Phosphoenolpyruvate + UDP-N-acetyl-alpha-D-glucosamine <=> UDP-N-acetyl-3-(1-carboxyvinyl)-D-glucosamine + Orthophosphate (R00660, EC 2.5.1.7). Catalysed by UDP-N-acetylglucosamine 1-carboxyvinyltransferase: MARGE09_P1789.
6. UDP-N-acetyl-3-(1-carboxyvinyl)-D-glucosamine => UDP-N-acetylmuramate. UDP-N-acetylmuramate + NAD+ <=> UDP-N-acetyl-3-(1-carboxyvinyl)-D-glucosamine + NADH + H+ (R03191, EC 1.3.1.98). Catalysed by UDP-N-acetylmuramate dehydrogenase: MARGE09_P3747. Alternatively: UDP-N-acetylmuramate + NADP+ <=> UDP-N-acetyl-3-(1-carboxyvinyl)-D-glucosamine + NADPH + H+ (R03192, EC 1.3.1.98). Catalysed by UDP-N-acetylmuramate dehydrogenase: MARGE09_P3747.

UDP-MurNAc biosynthesis, anhMurNAc => UDP-MurNAc (module M00996, complete in this genome)
1. 1,6-Anhydro-N-acetyl-beta-muramate => N-Acetylmuramic acid 6-phosphate. ATP + 1,6-Anhydro-N-acetyl-beta-muramate + H2O <=> ADP + N-Acetylmuramic acid 6-phosphate (R12755, EC 2.7.1.170). Catalysed by anhydro-N-acetylmuramic acid kinase: MARGE09_P1489.
2. N-Acetylmuramic acid 6-phosphate => N-Acetylmuramate. N-Acetylmuramic acid 6-phosphate + H2O <=> N-Acetylmuramate + Orthophosphate (R11785, EC 3.1.3.105). Catalysed by N-acetyl-D-muramate 6-phosphate phosphatase: MARGE09_P3400.
3. N-Acetylmuramate => N-Acetylmuramic acid alpha-1-phosphate. N-Acetylmuramate + ATP <=> N-Acetylmuramic acid alpha-1-phosphate + ADP (R11024, EC 2.7.1.221). Catalysed by N-acetylmuramate 1-kinase: MARGE09_P3467.
4. N-Acetylmuramic acid alpha-1-phosphate => UDP-N-acetylmuramate. N-Acetylmuramic acid alpha-1-phosphate + UTP <=> UDP-N-acetylmuramate + Diphosphate (R11025, EC 2.7.7.99). Catalysed by N-acetyl-alpha-D-muramate 1-phosphate uridylyltransferase: MARGE09_P3466.

UDP-Glc biosynthesis, Glc => UDP-Glc (module M00549, complete in this genome)
1. alpha-D-Glucose => alpha-D-Glucose 6-phosphate. ATP + alpha-D-Glucose <=> ADP + alpha-D-Glucose 6-phosphate (R01786, EC 2.7.1.2). Catalysed by glucokinase: MARGE09_P3179.
2. alpha-D-Glucose 6-phosphate <=> D-Glucose 1-phosphate. D-Glucose 1-phosphate <=> alpha-D-Glucose 6-phosphate (R00959, EC 5.4.2.2). Catalysed by phosphoglucomutase: MARGE09_P3866; phosphomannomutase / phosphoglucomutase: MARGE09_P0636.
3. D-Glucose 1-phosphate <=> UDP-glucose. UTP + D-Glucose 1-phosphate <=> Diphosphate + UDP-glucose (R00289, EC 2.7.7.9). Catalysed by UTP--glucose-1-phosphate uridylyltransferase: MARGE09_P0944.

GDP-Man biosynthesis, Fru-6P => GDP-Man (module M01000, complete in this genome)
1. D-Fructose 6-phosphate <=> D-Mannose 6-phosphate. D-Mannose 6-phosphate <=> D-Fructose 6-phosphate (R00772, EC 5.3.1.8). Catalysed by mannose-1-phosphate guanylyltransferase / mannose-6-phosphate isomerase: MARGE09_P2521.
2. D-Mannose 6-phosphate <=> D-Mannose 1-phosphate (R01818, EC 5.4.2.8). Catalysed by phosphomannomutase: MARGE09_P0945; phosphomannomutase / phosphoglucomutase: MARGE09_P0636.
3. D-Mannose 1-phosphate <=> GDP-mannose. GTP + D-Mannose 1-phosphate <=> Diphosphate + GDP-mannose (R00885, EC 2.7.7.13). Catalysed by mannose-1-phosphate guanylyltransferase / mannose-6-phosphate isomerase: MARGE09_P2521.

UDP-Galf biosynthesis, UDP-Glc => UDP-Galf (module M01004, complete in this genome)
1. UDP-glucose <=> UDP-alpha-D-galactose (R00291, EC 5.1.3.2). Catalysed by UDP-glucose 4-epimerase: MARGE09_P0885, MARGE09_P2408.
2. UDP-alpha-D-galactose <=> UDP-alpha-D-galactofuranose (R00505, EC 5.4.99.9). Catalysed by UDP-galactopyranose mutase: MARGE09_P2720.

UDP-Xyl/L-Ara biosynthesis, UDP-Glc => UDP-Xyl => UDP-L-Ala (module M00997, partly present)
1. UDP-glucose => UDP-glucuronate. UDP-glucose + H2O + 2 NAD+ <=> UDP-glucuronate + 2 NADH + 2 H+ (R00286, EC 1.1.1.22). Catalysed by UDPglucose 6-dehydrogenase: MARGE09_P2548.
2. UDP-glucuronate => UDP-D-xylose. UDP-glucuronate <=> UDP-D-xylose + CO2 (R01384, EC 4.1.1.35). Catalysed by UDP-glucuronate decarboxylase: MARGE09_P2526.
3. UDP-D-xylose <=> UDP-L-arabinose. Reaction R01473.

Further reactions
* Chitin => N-Acetyl-D-glucosamine. Chitin + H2O <=> N-Acetyl-D-glucosamine + Chitin (R01206, EC 3.2.1.14). Catalysed by chitinase: MARGE09_P0222, MARGE09_P2716.
* N-Acetyl-D-glucosamine => N-Acetyl-alpha-D-glucosamine 1-phosphate. N-Acetyl-D-glucosamine + ATP <=> N-Acetyl-alpha-D-glucosamine 1-phosphate + ADP (R08968, EC 2.7.1.162, 2.7.1.-). Catalysed by N-acetylmuramate 1-kinase: MARGE09_P3467.
* Chitin => Chitobiose. Chitin + H2O <=> Chitobiose + Chitin (R02334, EC 3.2.1.14). Catalysed by chitinase: MARGE09_P0222, MARGE09_P2716.
* Chitobiose => N-Acetyl-D-glucosamine. Chitobiose + H2O <=> 2 N-Acetyl-D-glucosamine (R00022, EC 3.2.1.52). Catalysed by beta-N-acetylhexosaminidase: MARGE09_P1365, MARGE09_P3671.
* alpha-D-Glucose 6-phosphate <=> beta-D-Fructose 6-phosphate (R02740, EC 5.3.1.9). Catalysed by glucose-6-phosphate isomerase: MARGE09_P0620.
* alpha-D-Glucose 6-phosphate <=> D-Fructose 6-phosphate (R13199, EC 5.3.1.9). Catalysed by glucose-6-phosphate isomerase: MARGE09_P0620.
* D-Glucose 1-phosphate <=> ADP-glucose. ATP + D-Glucose 1-phosphate <=> Diphosphate + ADP-glucose (R00948, EC 2.7.7.27). Catalysed by glucose-1-phosphate adenylyltransferase: MARGE09_P0364.
* D-Glucose 1-phosphate => dTDP-glucose. dTTP + D-Glucose 1-phosphate <=> Diphosphate + dTDP-glucose (R02328, EC 2.7.7.24). Catalysed by glucose-1-phosphate thymidylyltransferase: MARGE09_P2543.
* 1,4-beta-D-Xylan => D-Xylose. D-Xylose + 1,4-beta-D-Xylan <=> 1,4-beta-D-Xylan + H2O (R01433, EC 3.2.1.37). Catalysed by xylan 1,4-beta-xylosidase: MARGE09_P0844, MARGE09_P3826.
* UDP-L-arabinose <=> UDP-L-arabinofuranose (R09009, EC 5.4.99.9). Catalysed by UDP-galactopyranose mutase: MARGE09_P2720.
* Arabinan => L-Arabinose. Arabinan + H2O <=> Arabinan + L-Arabinose (R01762, EC 3.2.1.55). Catalysed by alpha-L-arabinofuranosidase: MARGE09_P1547.
* D-Fructose => D-Fructose 6-phosphate. ATP + D-Fructose <=> ADP + D-Fructose 6-phosphate (R00760, EC 2.7.1.4). Catalysed by fructokinase: MARGE09_P3394, MARGE09_P3580.
* D-Glucose => alpha-D-Glucose 6-phosphate. Protein N(pi)-phospho-L-histidine + D-Glucose <=> Protein histidine + alpha-D-Glucose 6-phosphate (R02738, EC 2.7.1.199). Catalysed by glucose PTS system EIICB or EIICBA component: MARGE09_P0257.

Modules complete in this genome
* UDP-Glc biosynthesis, Glc => UDP-Glc (M00549)
* UDP-GlcNAc biosynthesis, prokaryotes, Fru-6P => UDP-GlcNAc (M00909)
* UDP-MurNAc biosynthesis, Fru-6P => UDP-MurNAc (M00995)
* UDP-MurNAc biosynthesis, anhMurNAc => UDP-MurNAc (M00996)
* UDP-Galf biosynthesis, UDP-Glc => UDP-Galf (M01004)
* GDP-Man biosynthesis, Fru-6P => GDP-Man (M01000)
